Primary bile acid biosynthesis in Burkholderia glumae (strain BGR1)
Subsystem of Path2Models BMID000000141058, a genome-scale metabolic model of Burkholderia glumae (strain BGR1). It holds 4 reactions and 1 gene.
The model assigns no subsystems; reactions are grouped by the KEGG pathway of their KEGG reaction, so a group may be only a fragment of its pathway. Arrows are two-way because the pipeline did not curate directions.

1. 3alpha,7alpha-dihydroxy-5beta-cholestanoyl-CoA 25-epimerase (MNXR18350_i), EC 5.1.99.4
   (25R)-3alpha,7alpha-dihydroxy-5beta-cholestan-26-oyl-CoA(4-) <-> (25S)-3α,7α-dihydroxy-5β-cholestanoyl-CoA  (intracellular)
   Genes: bglu_2g21670
   KEGG R08739

2. 3alpha,7alpha,12alpha-trihydroxy-5beta-cholestan-26-oyl-CoA 25-epimerase (MNXR60899_i), EC 5.1.99.4
   (25R)-3alpha,7alpha,12alpha-trihydroxy-5beta-cholestan-26-oyl-CoA(4-) <-> (25S)-3α,7α,12α-trihydroxy-5β-cholestanoyl-CoA  (intracellular)
   Genes: bglu_2g21670
   KEGG R08734

3. Glycocholate amidohydrolase (MNXR5927_i), EC 3.5.1.24
   glycocholate + H2O <-> glycine + cholate  (intracellular)
   KEGG R05835

4. Cholate:CoA ligase (AMP-forming) (MNXR5470_i), EC 6.2.1.7
   diphosphate(3-) + AMP + choloyl-CoA <-> CoA + ATP + cholate  (intracellular)
   KEGG R02794